One subsystem of Path2Models BMID000000141885, a genome-scale metabolic model of Marinomonas sp. (strain MWYL1): 9 reactions and 27 genes.
The model assigns no subsystems; reactions are grouped by the KEGG pathway of their KEGG reaction, so a group may be only a fragment of its pathway. Arrows are two-way because the pipeline did not curate directions.

- H(+) + NADH(2-) + acetyl-CoA(4-) ⇌ CoA + acetaldehyde + NAD(+) in the intracellular. acetaldehyde:NAD+ oxidoreductase (CoA-acetylating) (EC 1.2.1.10), encoded by Mmwyl1_3802 or MetaCyc_GHKD_117_MONOMER or MetaCyc_GHKD_506_MONOMER or MetaCyc_GHKD_722_MONOMER or MetaCyc_GHKD_866_MONOMER or MetaCyc_GHKD_1851_MONOMER or MetaCyc_GHKD_1994_MONOMER or MetaCyc_GHKD_2327_MONOMER or MetaCyc_GHKD_2501_MONOMER or MetaCyc_GHKD_2520_MONOMER or MetaCyc_GHKD_3139_MONOMER or MetaCyc_GHKD_3152_MONOMER or MetaCyc_GHKD_3197_MONOMER or MetaCyc_GHKD_3248_MONOMER or MetaCyc_GHKD_3341_MONOMER or MetaCyc_GHKD_3350_MONOMER or MetaCyc_GHKD_3596_MONOMER or MetaCyc_GHKD_3752_MONOMER or MetaCyc_GHKD_3893_MONOMER or MetaCyc_GHKD_4128_MONOMER or MetaCyc_GHKD_4201_MONOMER or MetaCyc_GHKD_4266_MONOMER.
- pyruvate + acetaldehyde ⇌ 4-hydroxy-2-oxopentanoate in the intracellular. 4-hydroxy-2-oxopentanoate pyruvate-lyase (acetaldehyde-forming) (EC 4.1.3.39), encoded by Mmwyl1_3801 or MetaCyc_GHKD_3892_MONOMER.
- H2O + 2-Hydroxy-2,4-pentadienoate ⇌ 4-hydroxy-2-oxopentanoate in the intracellular. R02601 (EC 4.2.1.-, 4.2.1.80), encoded by MetaCyc_GHKD_3240_MONOMER.
- H(+) + NADH(2-) + dioxygen + p-cumate ⇌ cis-5,6-dihydroxy-4-isopropylcyclohexa-1,3-dienecarboxylate + NAD(+) in the intracellular. R05247 (EC 1.13.11.-, 1.14.12.-), encoded by Mmwyl1_2671.
- H2O + m-tolualdehyde + NADP(+) ⇌ H(+) + H(+) + m-toluate + NADPH in the intracellular. R05664 (EC 1.2.1.28, 1.2.1.7), encoded by Mmwyl1_0506.
- H2O + NADP(+) + o-tolualdehyde ⇌ H(+) + H(+) + NADPH + o-toluate in the intracellular. R05663 (EC 1.2.1.28, 1.2.1.7), encoded by Mmwyl1_0506.
- H2O + p-tolualdehyde + NADP(+) ⇌ H(+) + H(+) + p-toluate + NADPH in the intracellular. p-Methylbenzaldehyde:NADP+ oxidoreductase (EC 1.2.1.28, 1.2.1.7), encoded by Mmwyl1_0506.
- pyruvate + propanal ⇌ 4-hydroxy-2-oxohexanoate in the intracellular. R05298 (EC 4.1.3.-, 4.1.3.39), encoded by Mmwyl1_3801 or MetaCyc_GHKD_3892_MONOMER.
- 2-Hydroxy-cis-hex-2,4-dienoate + H2O ⇌ 4-hydroxy-2-oxohexanoate in the intracellular. R05297 (EC 4.2.1.132, 4.2.1.80), encoded by MetaCyc_GHKD_3240_MONOMER.

Genes: Mmwyl1_3801, MetaCyc_GHKD_3892_MONOMER, Mmwyl1_3802, MetaCyc_GHKD_117_MONOMER, MetaCyc_GHKD_506_MONOMER, MetaCyc_GHKD_722_MONOMER, MetaCyc_GHKD_866_MONOMER, MetaCyc_GHKD_1851_MONOMER, MetaCyc_GHKD_1994_MONOMER, MetaCyc_GHKD_2327_MONOMER, MetaCyc_GHKD_2501_MONOMER, MetaCyc_GHKD_2520_MONOMER, MetaCyc_GHKD_3139_MONOMER, MetaCyc_GHKD_3152_MONOMER, MetaCyc_GHKD_3197_MONOMER, MetaCyc_GHKD_3248_MONOMER, MetaCyc_GHKD_3341_MONOMER, MetaCyc_GHKD_3350_MONOMER, MetaCyc_GHKD_3596_MONOMER, MetaCyc_GHKD_3752_MONOMER, MetaCyc_GHKD_3893_MONOMER, MetaCyc_GHKD_4128_MONOMER, MetaCyc_GHKD_4201_MONOMER, MetaCyc_GHKD_4266_MONOMER, Mmwyl1_0506, Mmwyl1_2671, MetaCyc_GHKD_3240_MONOMER

Subsystem: Xylene degradation